Protein biosynthesis > organelle machinery > plastidial ribosome biogenesis > small ribosomal subunit proteome > component uS7c
Glycine max, MapMan bin assignment (MapMan store resource 533)

Identifier: 17.6.2.3.7
Parent bin: Protein biosynthesis > organelle machinery > plastidial ribosome biogenesis > small ribosomal subunit proteome

Genes assigned to this bin (1):
- p07135
